Organism: Stieleria neptunia. Proteins placed by automatic annotation (unreviewed entries).

Sub-pathway: chorismate from D-erythrose 4-phosphate and phosphoenolpyruvate
Step 1 of 7: 3-deoxy-7-phosphoheptulonate synthase (EC 2.5.1.54). Genes: aroG (Enr13x_75400, A0A518I3E3)
  D-erythrose 4-phosphate + phosphoenolpyruvate + H2O = 7-phospho-2-dehydro-3-deoxy-D-arabino-heptonate + phosphate [RHEA:14717]
Step 2 of 7: 3-dehydroquinate synthase (EC 4.2.3.4). Genes: aroB_1 (Enr13x_02510, A0A518HHW8)
  7-phospho-2-dehydro-3-deoxy-D-arabino-heptonate = 3-dehydroquinate + phosphate [RHEA:21968]
Step 3 of 7: 3-dehydroquinate dehydratase (EC 4.2.1.10); shikimate dehydrogenase (NADP(+)) (EC 1.1.1.25). Genes: aroE (Enr13x_13280, A0A518HKW5)
  3-dehydroquinate = 3-dehydroshikimate + H2O [RHEA:21096]
  shikimate + NADP(+) = 3-dehydroshikimate + NADPH + H(+) [RHEA:17737]
Step 5 of 7: shikimate kinase (EC 2.7.1.71). Genes: aroL (Enr13x_15480, A0A518HLI0)
  shikimate + ATP = 3-phosphoshikimate + ADP + H(+) [RHEA:13121]
Step 6 of 7: 3-phosphoshikimate 1-carboxyvinyltransferase (EC 2.5.1.19). Genes: aroA (Enr13x_34030, A0A518HRS0)
  3-phosphoshikimate + phosphoenolpyruvate = 5-O-(1-carboxyvinyl)-3-phosphoshikimate + phosphate [RHEA:21256]
Step 7 of 7: chorismate synthase (EC 4.2.3.5). Genes: aroC (Enr13x_63730, A0A518I0E1)
  5-O-(1-carboxyvinyl)-3-phosphoshikimate = chorismate + phosphate [RHEA:21020]

Pathway: chorismate biosynthesis (metabolic intermediate biosynthesis) in Stieleria neptunia.
